Coenzyme A biosynthesis in Prosthecobacter fusiformis

Class: Cofactor biosynthesis. Proteins placed by automatic annotation (unreviewed entries).

Sub-pathway: CoA from (R)-pantothenate
Step 1 of 5: pantothenate kinase (EC 2.7.1.33). Genes: coaX (EI77_02122, A0A4R7RYI1)
  (R)-pantothenate + ATP = (R)-4'-phosphopantothenate + ADP + H(+) [RHEA:16373]
Step 5 of 5: dephospho-CoA kinase (EC 2.7.1.24). Genes: coaE (EI77_03285, A0A4R7RT76)
  3'-dephospho-CoA + ATP = ADP + CoA + H(+) [RHEA:18245]
